# Fatty acid degradation - Haemophilus parainfluenzae
KEGG pathway hpr00071
Organism: Haemophilus parainfluenzae (Prokaryotes > Bacteria > other Gammaproteobacteria > Haemophilus)
Projected from a reference pathway through KEGG orthologs, so not all of it need apply to this organism.
Class: Metabolism > Lipid metabolism

## Reactions
  Hexadecanoic acid <=> Palmitoyl-CoA. ATP + Hexadecanoic acid + CoA <=> AMP + Palmitoyl-CoA + Diphosphate (R01280, EC 6.2.1.3). Catalysed by long-chain-fatty-acid---CoA ligase: PARA_00020, PARA_17270.
  Acyl-carrier protein + Long-chain fatty acid <=> Long-chain acyl-[acyl-carrier protein]. ATP + Long-chain fatty acid + Acyl-carrier protein <=> AMP + Diphosphate + Long-chain acyl-[acyl-carrier protein] (R01406, EC 6.2.1.20). Catalysed by acyl-[acyl-carrier-protein]-phospholipid O-acyltransferase / long-chain-fatty-acid--[acyl-carrier-protein] ligase: PARA_18730.

## Modules complete in this genome
  beta-Oxidation, acyl-CoA synthesis (M00086)
